# Brassinosteroid biosynthesis - Glycine soja (wild soybean)
KEGG pathway gsj00905
Organism: Glycine soja (wild soybean) (Eukaryotes > Plants > Eudicots > Pea family)
Derived from the reference map by orthology, which does not show that the pathway is active here.
Class: Metabolism > Metabolism of terpenoids and polyketides

Brassinosteroids are a group of plant steroid hormones that regulate growth and development. More than fifty naturally occurring brassinosteroids have been identified in a wide range of plant species. The most abundant and widely occurring brassinosteroids are C28 steroids, and among them brassinolide (BL) is the most biologically active. Plants have multiple pathways for biosynthesis of BL, which are derived from the steroid biosynthetic pathway. Two pathways from campestanol to castasterone (CS), C6 oxidation and the late-C6 oxidation pathways, operate in many plants. Another branching pathway, the early-C22 oxidation pathway, was demonstrated using a brassinosteroid-deficient mutant of Arabidopsis thaliana. Recently, a new shortcut pathway from campesterol to 6-deoxotyphasterol was demonstrated by a functional analysis of cytochrome P450 monooxygenases responsible for brassinosteroid biosynthesis. Thus, at least four pathways are involved in the biosynthesis of CS, and CS is further metabolized to BL by lactonization of the B ring.

Castasterone biosynthesis, plants, campesterol => castasterone (module M00371, complete in this genome):
1) Campesterol => 22alpha-Hydroxy-campesterol. Campesterol + Oxygen + [Reduced NADPH---hemoprotein reductase] <=> 22alpha-Hydroxy-campesterol + [Oxidized NADPH---hemoprotein reductase] + H2O (R07445, EC 1.14.14.178). Catalysed by steroid 22S-hydroxylase: 114377375, 114382291, 114420632; steroid 22S-hydroxylase: 114389140.
2) 22alpha-Hydroxy-campesterol => (22S)-22-Hydroxycampest-4-en-3-one. 22alpha-Hydroxy-campesterol + [Reduced NADPH---hemoprotein reductase] + Oxygen <=> (22S)-22-Hydroxycampest-4-en-3-one + [Oxidized NADPH---hemoprotein reductase] + 2 H2O (R07446, EC 1.14.19.79). Catalysed by 3beta,22alpha-dihydroxysteroid 3-dehydrogenase: 114382781, 114382937, 114395558, 114399102.
3) (22S)-22-Hydroxycampest-4-en-3-one => 22alpha-Hydroxy-5alpha-campestan-3-one. (22S)-22-Hydroxycampest-4-en-3-one + NADPH + H+ <=> 22alpha-Hydroxy-5alpha-campestan-3-one + NADP+ (R07447, EC 1.3.1.22). Catalysed by steroid 5-alpha-reductase: 114376656, 114419022.
4) 22alpha-Hydroxy-5alpha-campestan-3-one => 3-Dehydro-6-deoxoteasterone. 22alpha-Hydroxy-5alpha-campestan-3-one + [Reduced NADPH---hemoprotein reductase] + Oxygen <=> 3-Dehydro-6-deoxoteasterone + [Oxidized NADPH---hemoprotein reductase] + H2O (R07791, EC 1.14.14.147). Catalysed by 3-epi-6-deoxocathasterone 23-monooxygenase: 114375691, 114381782, 114420172; 3-epi-6-deoxocathasterone 23-monooxygenase: 114417944, 114422309.
5) 3-Dehydro-6-deoxoteasterone <=> 6-Deoxotyphasterol. Reaction R07473. No gene is listed for this step.
6) 6-Deoxotyphasterol => 6-Deoxocastasterone. 6-Deoxotyphasterol + NADPH + H+ + Oxygen <=> 6-Deoxocastasterone + NADP+ + H2O (R07474, EC 1.14.-.-). Catalysed by typhasterol/6-deoxotyphasterol 2alpha-hydroxylase: 114390256, 114418181.
7) 6-Deoxocastasterone => 6alpha-Hydroxycastasterone. 6-Deoxocastasterone + Oxygen + [Reduced NADPH---hemoprotein reductase] <=> 6alpha-Hydroxycastasterone + H2O + [Oxidized NADPH---hemoprotein reductase] (R07450, EC 1.14.14.179). Catalysed by brassinosteroid 6-oxygenase: 114372680, 114381879, 114395015, 114399240, 114423881.
8) 6alpha-Hydroxycastasterone => Castasterone. 6alpha-Hydroxycastasterone + Oxygen + [Reduced NADPH---hemoprotein reductase] <=> Castasterone + 2 H2O + [Oxidized NADPH---hemoprotein reductase] (R07451, EC 1.14.14.179). Catalysed by brassinosteroid 6-oxygenase: 114372680, 114381879, 114395015, 114399240, 114423881.

Further reactions:
  Campest-4-en-3-one => 5alpha-Campestan-3-one. Campest-4-en-3-one + NADPH + H+ <=> 5alpha-Campestan-3-one + NADP+ (R07429, EC 1.3.1.22). Catalysed by steroid 5-alpha-reductase: 114376656, 114419022.
  5alpha-Campestan-3-one => 22alpha-Hydroxy-5alpha-campestan-3-one. 5alpha-Campestan-3-one + Oxygen + [Reduced NADPH---hemoprotein reductase] <=> 22alpha-Hydroxy-5alpha-campestan-3-one + [Oxidized NADPH---hemoprotein reductase] + H2O (R07453, EC 1.14.14.178). Catalysed by steroid 22S-hydroxylase: 114377375, 114382291, 114420632; steroid 22S-hydroxylase: 114389140.
  6-Deoxocathasterone => 6-Deoxoteasterone. 6-Deoxocathasterone + Oxygen <=> 6-Deoxoteasterone + H2O (R07448, EC 1.14.-.-). Catalysed by 3-epi-6-deoxocathasterone 23-monooxygenase: 114375691, 114381782, 114420172; 3-epi-6-deoxocathasterone 23-monooxygenase: 114417944, 114422309.
  3-Dehydro-6-deoxoteasterone => 3-Dehydroteasterone. 3-Dehydro-6-deoxoteasterone + 2 Oxygen + 2 [Reduced NADPH---hemoprotein reductase] <=> 3-Dehydroteasterone + 3 H2O + 2 [Oxidized NADPH---hemoprotein reductase] (R07457, EC 1.14.14.179). Catalysed by brassinosteroid 6-oxygenase: 114372680, 114381879, 114395015, 114399240, 114423881.
  Typhasterol => Castasterone. Typhasterol + NADPH + H+ + Oxygen <=> Castasterone + NADP+ + H2O (R07470, EC 1.14.-.-). Catalysed by typhasterol/6-deoxotyphasterol 2alpha-hydroxylase: 114390256, 114418181.
  Brassinolide <=> 26-Hydroxybrassinolide (R09762, EC 1.14.-.-). Catalysed by PHYB activation tagged suppressor 1: 114392632, 114411708, 114416704.
  Castasterone <=> 26-Hydroxycastasterone (R09761, EC 1.14.-.-). Catalysed by PHYB activation tagged suppressor 1: 114392632, 114411708, 114416704.
  6-Deoxoteasterone => Teasterone. 6-Deoxoteasterone + 2 Oxygen + 2 [Reduced NADPH---hemoprotein reductase] <=> Teasterone + 3 H2O + 2 [Oxidized NADPH---hemoprotein reductase] (R07455, EC 1.14.14.179). Catalysed by brassinosteroid 6-oxygenase: 114372680, 114381879, 114395015, 114399240, 114423881.
  6-Deoxoteasterone <=> 3-Dehydro-6-deoxoteasterone. 6-Deoxoteasterone + [Reduced NADPH---hemoprotein reductase] + Oxygen <=> 3-Dehydro-6-deoxoteasterone + [Oxidized NADPH---hemoprotein reductase] + 2 H2O (R12965, EC 1.14.19.79). Catalysed by 3beta,22alpha-dihydroxysteroid 3-dehydrogenase: 114382781, 114382937, 114395558, 114399102.
  3-epi-6-Deoxocathasterone => 6-Deoxotyphasterol. 3-epi-6-Deoxocathasterone + [Reduced NADPH---hemoprotein reductase] + Oxygen <=> 6-Deoxotyphasterol + [Oxidized NADPH---hemoprotein reductase] + H2O (R07792, EC 1.14.14.147). Catalysed by 3-epi-6-deoxocathasterone 23-monooxygenase: 114375691, 114381782, 114420172; 3-epi-6-deoxocathasterone 23-monooxygenase: 114417944, 114422309.
  6-Deoxotyphasterol => Typhasterol. 6-Deoxotyphasterol + 2 Oxygen + 2 [Reduced NADPH---hemoprotein reductase] <=> Typhasterol + 3 H2O + 2 [Oxidized NADPH---hemoprotein reductase] (R07458, EC 1.14.14.179). Catalysed by brassinosteroid 6-oxygenase: 114372680, 114381879, 114395015, 114399240, 114423881.
  Campestanol => 6-Deoxocathasterone. Campestanol + Oxygen + [Reduced NADPH---hemoprotein reductase] <=> 6-Deoxocathasterone + [Oxidized NADPH---hemoprotein reductase] + H2O (R07454, EC 1.14.14.178). Catalysed by steroid 22S-hydroxylase: 114377375, 114382291, 114420632; steroid 22S-hydroxylase: 114389140.
  6-Oxocampestanol => Cathasterone. 6-Oxocampestanol + Oxygen + NADPH <=> Cathasterone + NADP+ + H2O (R07430, EC 1.14.13.-). Catalysed by steroid 22S-hydroxylase: 114377375, 114382291, 114420632.
  Cathasterone => Teasterone. Cathasterone + Oxygen + Reduced acceptor <=> Teasterone + H2O + Acceptor (R07431, EC 1.14.-.-). Catalysed by 3-epi-6-deoxocathasterone 23-monooxygenase: 114375691, 114381782, 114420172; 3-epi-6-deoxocathasterone 23-monooxygenase: 114417944, 114422309.
  Campest-4-en-3-one => (22S)-22-Hydroxycampest-4-en-3-one. Campest-4-en-3-one + Oxygen + [Reduced NADPH---hemoprotein reductase] <=> (22S)-22-Hydroxycampest-4-en-3-one + [Oxidized NADPH---hemoprotein reductase] + H2O (R07452, EC 1.14.14.178). Catalysed by steroid 22S-hydroxylase: 114377375, 114382291, 114420632; steroid 22S-hydroxylase: 114389140.
  (22S)-22-Hydroxycampest-4-en-3-one => (22R,23R)-22,23-Dihydroxy-campest-4-en-3-one. (22S)-22-Hydroxycampest-4-en-3-one + [Reduced NADPH---hemoprotein reductase] + Oxygen <=> (22R,23R)-22,23-Dihydroxy-campest-4-en-3-one + [Oxidized NADPH---hemoprotein reductase] + H2O (R07787, EC 1.14.14.147). Catalysed by 3-epi-6-deoxocathasterone 23-monooxygenase: 114375691, 114381782, 114420172; 3-epi-6-deoxocathasterone 23-monooxygenase: 114417944, 114422309.
  22alpha-Hydroxy-campesterol => (22R,23R)-22,23-Dihydroxycampesterol. 22alpha-Hydroxy-campesterol + [Reduced NADPH---hemoprotein reductase] + Oxygen <=> (22R,23R)-22,23-Dihydroxycampesterol + [Oxidized NADPH---hemoprotein reductase] + H2O (R07786, EC 1.14.14.147). Catalysed by 3-epi-6-deoxocathasterone 23-monooxygenase: 114375691, 114381782, 114420172; 3-epi-6-deoxocathasterone 23-monooxygenase: 114417944, 114422309.

Modules complete in this genome:
  Castasterone biosynthesis, plants, campesterol => castasterone (M00371)
